MapMan bin: Protein biosynthesis > translation termination
Species: Spirodela polyrhiza
Database: MapMan bin assignment (PLAZA 5.0)
Identifier: 17.6
Parent bin: Protein biosynthesis
Child terms with annotated genes: Protein biosynthesis > translation termination > ribosome recycling factor (RLI/ABCE) (1)

Protein biosynthesis > translation termination > ribosome recycling factor (RLI/ABCE) (1):
Spipo14G0028600
